Peptidoglycan biosynthesis - Arthrobacter sulfonylureivorans
KEGG pathway asuf00550
Organism: Arthrobacter sulfonylureivorans (Prokaryotes > Bacteria > Actinomycetota > Arthrobacter)
The steps and any description are KEGG's general ones. This genome's genes are matched to them by orthology.
Class: Metabolism > Glycan biosynthesis and metabolism

[Reactions]
- UDP-N-acetyl-alpha-D-glucosamine => UDP-N-acetyl-3-(1-carboxyvinyl)-D-glucosamine. Phosphoenolpyruvate + UDP-N-acetyl-alpha-D-glucosamine <=> UDP-N-acetyl-3-(1-carboxyvinyl)-D-glucosamine + Orthophosphate (R00660, EC 2.5.1.7). Catalysed by UDP-N-acetylglucosamine 1-carboxyvinyltransferase: murA (MNQ99_07690), murA (MNQ99_08365).
- UDP-N-acetyl-3-(1-carboxyvinyl)-D-glucosamine => UDP-N-acetylmuramate. UDP-N-acetylmuramate + NAD+ <=> UDP-N-acetyl-3-(1-carboxyvinyl)-D-glucosamine + NADH + H+ (R03191, EC 1.3.1.98). Catalysed by UDP-N-acetylmuramate dehydrogenase: MNQ99_04925.
- UDP-N-acetylmuramate => UDP-N-acetylmuramoyl-L-alanine. ATP + UDP-N-acetylmuramate + L-Alanine <=> ADP + Orthophosphate + UDP-N-acetylmuramoyl-L-alanine (R03193, EC 6.3.2.8). Catalysed by UDP-N-acetylmuramate--alanine ligase: murC (MNQ99_11980).
- UDP-N-acetylmuramoyl-L-alanine => UDP-N-acetylmuramoyl-L-alanyl-D-glutamate. ATP + UDP-N-acetylmuramoyl-L-alanine + D-Glutamate <=> ADP + Orthophosphate + UDP-N-acetylmuramoyl-L-alanyl-D-glutamate (R02783, EC 6.3.2.9). Catalysed by UDP-N-acetylmuramoylalanine--D-glutamate ligase: murD (MNQ99_11995).
- UDP-N-acetylmuramoyl-L-alanyl-gamma-D-glutamyl-L-lysine + D-Alanyl-D-alanine => UDPMurNAc(oyl-L-Ala-D-gamma-Glu-L-Lys-D-Ala-D-Ala). ATP + UDP-N-acetylmuramoyl-L-alanyl-gamma-D-glutamyl-L-lysine + D-Alanyl-D-alanine <=> ADP + Orthophosphate + UDPMurNAc(oyl-L-Ala-D-gamma-Glu-L-Lys-D-Ala-D-Ala) (R04573, EC 6.3.2.10). Catalysed by UDP-N-acetylmuramoyl-tripeptide--D-alanyl-D-alanine ligase: MNQ99_12005.
- UDPMurNAc(oyl-L-Ala-D-gamma-Glu-L-Lys-D-Ala-D-Ala) + di-trans,poly-cis-Undecaprenyl phosphate => MurAc(oyl-L-Ala-D-gamma-Glu-L-Lys-D-Ala-D-Ala)-diphospho-undecaprenol. UDPMurNAc(oyl-L-Ala-D-gamma-Glu-L-Lys-D-Ala-D-Ala) + di-trans,poly-cis-Undecaprenyl phosphate <=> UMP + MurAc(oyl-L-Ala-D-gamma-Glu-L-Lys-D-Ala-D-Ala)-diphospho-undecaprenol (R05629, EC 2.7.8.13). Catalysed by phospho-N-acetylmuramoyl-pentapeptide-transferase: mraY (MNQ99_12000).
- MurAc(oyl-L-Ala-D-gamma-Glu-L-Lys-D-Ala-D-Ala)-diphospho-undecaprenol => Undecaprenyl-diphospho-N-acetylmuramoyl-(N-acetylglucosamine)-L-alanyl-gamma-D-glutamyl-L-lysyl-D-alanyl-D-alanine. MurAc(oyl-L-Ala-D-gamma-Glu-L-Lys-D-Ala-D-Ala)-diphospho-undecaprenol + UDP-N-acetyl-alpha-D-glucosamine <=> Undecaprenyl-diphospho-N-acetylmuramoyl-(N-acetylglucosamine)-L-alanyl-gamma-D-glutamyl-L-lysyl-D-alanyl-D-alanine + UDP (R05662, EC 2.4.1.227). Catalysed by UDP-N-acetylglucosamine--N-acetylmuramyl-(pentapeptide) pyrophosphoryl-undecaprenol N-acetylglucosamine transferase: murG (MNQ99_11985).
- Undecaprenyl-diphospho-N-acetylmuramoyl-(N-acetylglucosamine)-L-alanyl-gamma-D-glutamyl-L-lysyl-D-alanyl-D-alanine => Undecaprenyl-diphospho-N-acetylmuramoyl-(N-acetylglucosamine)-L-alanyl-D-isoglutaminyl-L-lysyl-D-alanyl-D-alanine. ATP + Undecaprenyl-diphospho-N-acetylmuramoyl-(N-acetylglucosamine)-L-alanyl-gamma-D-glutamyl-L-lysyl-D-alanyl-D-alanine + Ammonia <=> ADP + Orthophosphate + Undecaprenyl-diphospho-N-acetylmuramoyl-(N-acetylglucosamine)-L-alanyl-D-isoglutaminyl-L-lysyl-D-alanyl-D-alanine (R05030, EC 6.3.5.13). Catalysed by lipid II isoglutaminyl synthase (glutamine-hydrolysing): MNQ99_09840; lipid II isoglutaminyl synthase (glutamine-hydrolysing): MNQ99_09845.
- UDP-N-acetylmuramoyl-L-alanyl-D-glutamate => UDP-N-acetylmuramoyl-L-alanyl-gamma-D-glutamyl-meso-2,6-diaminopimelate. ATP + UDP-N-acetylmuramoyl-L-alanyl-D-glutamate + meso-2,6-Diaminoheptanedioate <=> ADP + Orthophosphate + UDP-N-acetylmuramoyl-L-alanyl-gamma-D-glutamyl-meso-2,6-diaminopimelate (R02788, EC 6.3.2.13). Catalysed by UDP-N-acetylmuramoyl-L-alanyl-D-glutamate--2,6-diaminopimelate ligase: MNQ99_12010.
- UDP-N-acetylmuramoyl-L-alanyl-gamma-D-glutamyl-meso-2,6-diaminopimelate + D-Alanyl-D-alanine => UDP-N-acetylmuramoyl-L-alanyl-D-glutamyl-6-carboxy-L-lysyl-D-alanyl-D-alanine. ATP + UDP-N-acetylmuramoyl-L-alanyl-gamma-D-glutamyl-meso-2,6-diaminopimelate + D-Alanyl-D-alanine <=> ADP + Orthophosphate + UDP-N-acetylmuramoyl-L-alanyl-D-glutamyl-6-carboxy-L-lysyl-D-alanyl-D-alanine (R04617, EC 6.3.2.10). Catalysed by UDP-N-acetylmuramoyl-tripeptide--D-alanyl-D-alanine ligase: MNQ99_12005.
- UDP-N-acetylmuramoyl-L-alanyl-D-glutamyl-6-carboxy-L-lysyl-D-alanyl-D-alanine + di-trans,poly-cis-Undecaprenyl phosphate => Undecaprenyl-diphospho-N-acetylmuramoyl-L-alanyl-D-glutamyl-meso-2,6-diaminopimeloyl-D-alanyl-D-alanine. UDP-N-acetylmuramoyl-L-alanyl-D-glutamyl-6-carboxy-L-lysyl-D-alanyl-D-alanine + di-trans,poly-cis-Undecaprenyl phosphate <=> UMP + Undecaprenyl-diphospho-N-acetylmuramoyl-L-alanyl-D-glutamyl-meso-2,6-diaminopimeloyl-D-alanyl-D-alanine (R05630, EC 2.7.8.13). Catalysed by phospho-N-acetylmuramoyl-pentapeptide-transferase: mraY.
- Undecaprenyl-diphospho-N-acetylmuramoyl-L-alanyl-D-glutamyl-meso-2,6-diaminopimeloyl-D-alanyl-D-alanine => Undecaprenyl-diphospho-N-acetylmuramoyl-(N-acetylglucosamine)-L-alanyl-D-glutamyl-meso-2,6-diaminopimeloyl-D-alanyl-D-alanine. Undecaprenyl-diphospho-N-acetylmuramoyl-L-alanyl-D-glutamyl-meso-2,6-diaminopimeloyl-D-alanyl-D-alanine + UDP-N-acetyl-alpha-D-glucosamine <=> Undecaprenyl-diphospho-N-acetylmuramoyl-(N-acetylglucosamine)-L-alanyl-D-glutamyl-meso-2,6-diaminopimeloyl-D-alanyl-D-alanine + UDP (R05032, EC 2.4.1.227). Catalysed by UDP-N-acetylglucosamine--N-acetylmuramyl-(pentapeptide) pyrophosphoryl-undecaprenol N-acetylglucosamine transferase: murG.
- UDP-N-acetyl-3-(1-carboxyvinyl)-D-glucosamine => UDP-N-acetylmuramate. UDP-N-acetylmuramate + NADP+ <=> UDP-N-acetyl-3-(1-carboxyvinyl)-D-glucosamine + NADPH + H+ (R03192, EC 1.3.1.98). Catalysed by UDP-N-acetylmuramate dehydrogenase: MNQ99_04925.
- D-Alanine <=> D-Alanyl-D-alanine. ATP + 2 D-Alanine <=> ADP + Orthophosphate + D-Alanyl-D-alanine (R01150, EC 6.3.2.4). Catalysed by D-alanine-D-alanine ligase: MNQ99_08380.
- trans,trans-Farnesyl diphosphate => di-trans,poly-cis-Undecaprenyl diphosphate. trans,trans-Farnesyl diphosphate + 8 Isopentenyl diphosphate <=> di-trans,poly-cis-Undecaprenyl diphosphate + 8 Diphosphate (R06447, EC 2.5.1.31). Catalysed by undecaprenyl diphosphate synthase: MNQ99_10240.
- di-trans,poly-cis-Undecaprenyl diphosphate => di-trans,poly-cis-Undecaprenyl phosphate. di-trans,poly-cis-Undecaprenyl diphosphate + H2O <=> di-trans,poly-cis-Undecaprenyl phosphate + Orthophosphate (R05627, EC 3.6.1.27). Catalysed by undecaprenyl-diphosphatase: MNQ99_10585.

[Other genes on the map]
- MNQ99_12015: penicillin-binding protein 2 [K03587; EC 3.4.16.4]
- MNQ99_00865: penicillin-binding protein 2 [K05364]
- dacB (MNQ99_00575): D-alanyl-D-alanine carboxypeptidase/D-alanyl-D-alanine-endopeptidase [K07259; EC 3.4.16.4, 3.4.21.-]
- MNQ99_05595: M15 family metallopeptidase [K07260; EC 3.4.17.14]
